Ergothioneine biosynthesis in Streptomyces liangshanensis

Class: Amino-acid biosynthesis. Proteins placed by automatic annotation (unreviewed entries).

Member: glutamate--cysteine ligase (EC 6.3.2.2). Genes: egtA (HA039_02850, A0A6G9GSX5)
  L-cysteine + L-glutamate + ATP = gamma-L-glutamyl-L-cysteine + ADP + phosphate + H(+) [RHEA:13285]
Member: L-histidine N(alpha)-methyltransferase (EC 2.1.1.44). Genes: egtD (HA039_02865, A0A6G9GTH4)
  L-histidine + 3 S-adenosyl-L-methionine = hercynine + 3 S-adenosyl-L-homocysteine + 3 H(+) [RHEA:38471]
Member: gamma-glutamyl hercynylcysteine S-oxide synthase (EC 1.14.99.50). Genes: egtB (HA039_02855, A0A6G9GT48)
  gamma-L-glutamyl-L-cysteine + hercynine + O2 = gamma-L-glutamyl-hercynylcysteine S-oxide + H2O [RHEA:42672]
Member: gamma-glutamyl hercynylcysteine S-oxide hydrolase (EC 3.5.1.118). Genes: egtC (HA039_02860, A0A6G9GT31)
  gamma-L-glutamyl-hercynylcysteine S-oxide + H2O = S-(hercyn-2-yl)-L-cysteine S-oxide + L-glutamate [RHEA:42684]
